Organism: Ananas comosus
Source: MapMan bin assignment (PLAZA 5.0)

Genes assigned to this bin (1):
- Aco021903

MapMan bin: Enzyme classification > EC_6 ligases > EC_6.1 ligase forming carbon-oxygen bond
Identifier: 50.6.1
Parent bin: Enzyme classification > EC_6 ligases
